Protein biosynthesis > ribosome biogenesis > small ribosomal subunit (SSU) > SSU proteome > component RPS17
Tripterygium wilfordii, MapMan bin assignment (PLAZA 5.0)

Identifier: 17.1.3.1.19
Parent bin: Protein biosynthesis > ribosome biogenesis > small ribosomal subunit (SSU) > SSU proteome

Genes assigned to this bin (3):
- TWI77G0472
- TWI74G0383
- TWI53G0411
